A KEGG organism pathway
Organism: Vanderwaltozyma polyspora (Eukaryotes > Fungi > Ascomycetes > Saccharomycetes)
Projected from a reference pathway through KEGG orthologs, so not all of it need apply to this organism.

## Reaction sequence 1 (genes listed for only part of it)
Step 1: Sulfate <=> Adenylyl sulfate. ATP + Sulfate <=> Diphosphate + Adenylyl sulfate (R00529, EC 2.7.7.4). Catalysed by sulfate adenylyltransferase: Kpol_1060p39.
Step 2: Adenylyl sulfate => 3'-Phosphoadenylyl sulfate. ATP + Adenylyl sulfate <=> ADP + 3'-Phosphoadenylyl sulfate (R00509, EC 2.7.1.25). Catalysed by adenylylsulfate kinase: Kpol_1018p45.
Step 3: 3'-Phosphoadenylyl sulfate => Sulfite. Thioredoxin + 3'-Phosphoadenylyl sulfate <=> Thioredoxin disulfide + Sulfite + Adenosine 3',5'-bisphosphate (R02021, EC 1.8.4.8). Catalysed by phosphoadenosine phosphosulfate reductase: Kpol_1008p18.
Step 4: Sulfite <=> Hydrogen sulfide. Reaction R00858 or R00859. No gene is listed for this step.

## Further reactions
- O-Acetyl-L-serine + Hydrogen sulfide => L-Cysteine. O-Acetyl-L-serine + Hydrogen sulfide <=> L-Cysteine + Acetate (R00897, EC 2.5.1.47). Catalysed by cysteine synthase: Kpol_1025p27; O-acetylhomoserine/O-acetylserine sulfhydrylase: Kpol_1041p44.
- Sulfate <=> Adenylyl sulfate. ADP + Sulfate <=> Orthophosphate + Adenylyl sulfate (R00530, EC 2.7.7.5). Catalysed by sulfate adenylyltransferase (ADP) / ATP adenylyltransferase: Kpol_2000p107, Kpol_2002p19.
- 3'-Phosphoadenylyl sulfate => Adenylyl sulfate. 3'-Phosphoadenylyl sulfate + H2O <=> Adenylyl sulfate + Orthophosphate (R00508, EC 3.1.3.7). Catalysed by 3'(2'), 5'-bisphosphate nucleotidase: Kpol_1032p12.
- O-Succinyl-L-homoserine + Hydrogen sulfide => Succinate + L-Homocysteine. O-Succinyl-L-homoserine + Hydrogen sulfide <=> L-Homocysteine + Succinate (R01288, EC 2.5.1.48). Catalysed by cystathionine gamma-synthase: Kpol_1028p80.
- Thiosulfate => Sulfite. Thiosulfate + Cyanide ion <=> Sulfite + Thiocyanate (R01931, EC 2.8.1.1). Catalysed by thiosulfate/3-mercaptopyruvate sulfurtransferase: Kpol_1013p15.
- L-Homoserine => O-Succinyl-L-homoserine. Succinyl-CoA + L-Homoserine <=> CoA + O-Succinyl-L-homoserine (R01777, EC 2.3.1.46). Catalysed by homoserine O-acetyltransferase/O-succinyltransferase: Kpol_2000p78.

## Compounds on the reference map, across all species
Acetate; Succinate; 3'-Phosphoadenylyl sulfate; Adenosine 3',5'-bisphosphate; Sulfate; L-Serine; L-Methionine; Acetaldehyde; Sulfur; Sulfite; L-Cysteine; L-Homocysteine; Propanoate; Adenylyl sulfate; Taurine; L-Homoserine; Hydrogen sulfide; Thiosulfate; Methanethiol; Acrylic acid; Dimethyl sulfide; Propenoyl-CoA; O-Acetyl-L-serine; 3-Hydroxypropanoate; O-Succinyl-L-homoserine; 4-Methylthio-2-oxobutanoic acid; Trithionate; Tetrathionate; S-Methyl-L-methionine; 2-(Methylthio)ethanesulfonate; S,S-Dimethyl-beta-propiothetin; 3-(Methylthio)propanoate; Dimethyl sulfone; Dimethyl sulfoxide; Methanesulfonic acid; Alkanesulfonate; S-Sulfanylglutathione; Polysulfide; 3-(Methylthio)propanoyl-CoA; 3-(Methylthio)acryloyl-CoA; (2R)-2-Hydroxy-4-(methylsulfanyl)butanoate; (2R)-4-(Dimethylsulfaniumyl)-2-hydroxybutanoate; Protein-trisulfide; 3-Aminopropyl(dimethyl)sulfanium; 3-Dimethylsulfoniopropionaldehyde

Name of this pathway: Sulfur metabolism - Vanderwaltozyma polyspora
KEGG pathway vpo00920
Class: Metabolism > Energy metabolism

Sulfur is an essential element for life and the metabolism of organic sulfur compounds plays an important role in the global sulfur cycle. Sulfur occurs in various oxidation states ranging from +6 in sulfate to -2 in sulfide (H2S). Sulfate reduction can occur in both an energy consuming assimilatory pathway and an energy producing dissimilatory pathway. The assimilatory pathway, which is found in a wide range of organisms, produces reduced sulfur compounds for the biosynthesis of S-containing amino acids and does not lead to direct excretion of sulfide. In the dissimilatory pathway, which is restricted to obligatory anaerobic bacterial and archaeal lineages, sulfate (or sulfur) is the terminal electron acceptor of the respiratory chain producing large quantities of inorganic sulfide. Both pathways start from the activation of sulfate by reaction with ATP to form adenylyl sulfate (APS). In the assimilatory pathway APS is converted to 3'-phosphoadenylyl sulfate (PAPS) and then reduced to sulfite, and sulfite is further reduced to sulfide by the assimilatory sulfite reductase. In the dissimilatory pathway APS is directly reduced to sulfite, and sulfite is further reduced to sulfide by the dissimilatory sulfite reductase. The capacity for oxidation of sulfur is quite widespread among bacteria and archaea, comprising phototrophs and chemolithoautotrophs. The SOX (sulfur-oxidation) system is a well-known sulfur oxidation pathway and is found in both photosynthetic and non-photosynthetic sulfur-oxidizing bacteria. Green sulfur bacteria and purple sulfur bacteria carry out anoxygenic photosynthesis with reduced sulfur compounds such as sulfide and elemental sulfur, as well as thiosulfate (in some species with the SOX system), as the electron donor for photoautotrophic growth. In some chemolithoautotrophic sulfur oxidizers (such as Thiobacillus denitrificans), it has been suggested that dissimilatory sulfur reduction enzymes operate in the reverse direction, forming a sulfur oxidation pathway from sulfite to APS and then to sulfate.

## Related pathways
- Glycine, serine and threonine metabolism; Cysteine and methionine metabolism; Propanoate metabolism; Methane metabolism
